Organism: Arabidopsis thaliana
Source: MapMan bin assignment (PLAZA 5.0)

Genes assigned to this bin (2):
- RPT1A (regulatory particle triple-A 1A)
- AT1G53780 (26S proteasome regulatory complex ATPase)

MapMan bin: Protein homeostasis > ubiquitin-proteasome system > 26S proteasome > 19S regulatory particle > ATPase components > regulatory component RPT1
Identifier: 19.2.5.2.1.1
Parent bin: Protein homeostasis > ubiquitin-proteasome system > 26S proteasome > 19S regulatory particle > ATPase components
